UMP biosynthesis via de novo pathway in Paenibacillus agilis

Class: Pyrimidine metabolism. Proteins placed by automatic annotation (unreviewed entries).

Sub-pathway: (S)-dihydroorotate from bicarbonate
Step 1 of 3: carbamoyl-phosphate synthase (glutamine-hydrolyzing) (EC 6.3.5.5); glutaminase (EC 3.5.1.2). Genes: carA (FPZ44_14925, A0A559J2W8)
  hydrogencarbonate + L-glutamine + 2 ATP + H2O = carbamoyl phosphate + L-glutamate + 2 ADP + phosphate + 2 H(+) [RHEA:18633]
  L-glutamine + H2O = L-glutamate + NH4(+) [RHEA:15889]
Step 1 of 3: carbamoyl-phosphate synthase (glutamine-hydrolyzing) (EC 6.3.5.5); carbamoyl-phosphate synthase (ammonia) (EC 6.3.4.16). Genes: carB (FPZ44_14920, A0A559J2W3)
  hydrogencarbonate + L-glutamine + 2 ATP + H2O = carbamoyl phosphate + L-glutamate + 2 ADP + phosphate + 2 H(+) [RHEA:18633]
  hydrogencarbonate + NH4(+) + 2 ATP = carbamoyl phosphate + 2 ADP + phosphate + 2 H(+) [RHEA:18029]
Step 2 of 3: aspartate carbamoyltransferase (EC 2.1.3.2). Genes: pyrB (FPZ44_14935, A0A559J2Y7)
  carbamoyl phosphate + L-aspartate = N-carbamoyl-L-aspartate + phosphate + H(+) [RHEA:20013]
Step 3 of 3: dihydroorotase (EC 3.5.2.3). Genes: pyrC (FPZ44_14930, A0A559J2X6)
  (S)-dihydroorotate + H2O = N-carbamoyl-L-aspartate + H(+) [RHEA:24296]

Sub-pathway: orotate from (S)-dihydroorotate (NAD(+) route)
Step 1 of 1: dihydroorotate dehydrogenase (NAD(+)) (EC 1.3.1.14); dihydroorotate oxidase (fumarate) (EC 1.3.98.1). Genes: pyrD (FPZ44_08790, A0A559IZT9)
  (S)-dihydroorotate + NAD(+) = orotate + NADH + H(+) [RHEA:13513]
  (S)-dihydroorotate + fumarate = orotate + succinate [RHEA:30059]
  (S)-dihydroorotate + A = orotate + AH2 [RHEA:18073]

Sub-pathway: orotate from (S)-dihydroorotate (quinone route)
Step 1 of 1: dihydroorotate dehydrogenase (quinone) (EC 1.3.5.2); dihydroorotate dehydrogenase (NAD(+)) (EC 1.3.1.14). Genes: pyrD (FPZ44_05740, A0A559J411)
  (S)-dihydroorotate + a quinone = orotate + a quinol [RHEA:30187]
  (S)-dihydroorotate + NAD(+) = orotate + NADH + H(+) [RHEA:13513]

Sub-pathway: UMP from orotate
Step 1 of 2: orotate phosphoribosyltransferase (EC 2.4.2.10). Genes: pyrE (FPZ44_14910, A0A559J322)
  orotidine 5'-phosphate + diphosphate = orotate + 5-phospho-alpha-D-ribose 1-diphosphate [RHEA:10380]
Step 2 of 2: orotidine-5'-phosphate decarboxylase (EC 4.1.1.23). Genes: pyrF (FPZ44_14915, A0A559J2W6)
  orotidine 5'-phosphate + H(+) = UMP + CO2 [RHEA:11596]
